Organism: Solanum tuberosum
Source: MapMan bin assignment (Mercator4 v7, UniTato)

Full-size (26):
Soltu.DM.01G040840, Soltu.DM.02G021680, Soltu.DM.03G035710, Soltu.DM.05G013420, Soltu.DM.05G023690, Soltu.DM.05G023710, Soltu.DM.05G023720, Soltu.DM.05G023730, Soltu.DM.05G025910, Soltu.DM.05G025920, Soltu.DM.06G013410, Soltu.DM.06G019720, Soltu.DM.06G032240, Soltu.DM.08G016370, Soltu.DM.08G016380, Soltu.DM.09G028710, Soltu.DM.09G028720, Soltu.DM.11G006050, Soltu.DM.11G006070, Soltu.DM.11G006080, Soltu.DM.11G021390, Soltu.DM.12G000490, Soltu.DM.12G000500, Soltu.DM.12G002900, Soltu.DM.12G010080,
Soltu.DM.12G015620

Half-size (29):
Soltu.DM.03G023280, Soltu.DM.11G023280, Soltu.DM.07G024700, Soltu.DM.07G020640, Soltu.DM.12G029340, Soltu.DM.05G021360, Soltu.DM.05G021330, Soltu.DM.01G044650, Soltu.DM.07G023780, Soltu.DM.04G026230, Soltu.DM.04G001330, Soltu.DM.05G027180, Soltu.DM.07G027560, Soltu.DM.03G027610, Soltu.DM.11G011430, Soltu.DM.06G027270, Soltu.DM.11G003540, Soltu.DM.05G004600, Soltu.DM.08G020300, Soltu.DM.01G044620, Soltu.DM.01G044630, Soltu.DM.11G019470, Soltu.DM.08G003320, Soltu.DM.11G019460, Soltu.DM.03G024040,
Soltu.DM.05G025440, Soltu.DM.06G027280, Soltu.DM.05G021350, Soltu.DM.01G002400

*(ABCG24/28) (4):
Soltu.DM.04G017950, Soltu.DM.06G030420, Soltu.DM.09G005620, Soltu.DM.11G023140

MapMan bin: Solute transport > primary active transport > ABC-type transporter superfamily > ABC group-2 transporter activities > ABC2 subfamily-G transporter activities
Identifier: 24.1.3.2.2
Parent bin: Solute transport > primary active transport > ABC-type transporter superfamily > ABC group-2 transporter activities
Child terms with annotated genes: Solute transport > primary active transport > ABC-type transporter superfamily > ABC group-2 transporter activities > ABC2 subfamily-G transporter activities > ABC2 subfamily-G full-size transporter *(PDR1/2/3) (26); Solute transport > primary active transport > ABC-type transporter superfamily > ABC group-2 transporter activities > ABC2 subfamily-G transporter activities > ABC2 subfamily-G half-size transporter *(WBC1/2/3) (29); Solute transport > primary active transport > ABC-type transporter superfamily > ABC group-2 transporter activities > ABC2 subfamily-G transporter activities > ABC2 subfamily-G transporter *(ABCG24/28) (4)
